Organism: Acinetobacter lanii. Proteins placed by automatic annotation (unreviewed entries).

Sub-pathway: L-homoserine from L-aspartate
Step 1 of 3: aspartate kinase (EC 2.7.2.4). Genes: G8D99_05200 (A0A6G8S3B9)
  L-aspartate + ATP = 4-phospho-L-aspartate + ADP [RHEA:23776]
Step 2 of 3: aspartate-semialdehyde dehydrogenase (EC 1.2.1.11). Genes: asd (G8D99_13230, A0A6G8S706)
  L-aspartate 4-semialdehyde + phosphate + NADP(+) = 4-phospho-L-aspartate + NADPH + H(+) [RHEA:24284]
Step 3 of 3: homoserine dehydrogenase (EC 1.1.1.3). Genes: G8D99_14390 (A0A6G8S754)
  L-homoserine + NAD(+) = L-aspartate 4-semialdehyde + NADH + H(+) [RHEA:15757]

Sub-pathway: O-succinyl-L-homoserine from L-homoserine
Step 1 of 1: homoserine O-succinyltransferase (EC 2.3.1.46). Genes: metXS (G8D99_12965, A0A6G8S6M8)
  L-homoserine + succinyl-CoA = O-succinyl-L-homoserine + CoA [RHEA:22008]

Sub-pathway: L-homocysteine from O-succinyl-L-homoserine
Step 1 of 1. Genes: metZ (G8D99_08920, A0A6G8S8C7)
  O-succinyl-L-homoserine + hydrogen sulfide = L-homocysteine + succinate [RHEA:27826]

Sub-pathway: L-methionine from L-homocysteine (MetH route)
Step 1 of 1: methionine synthase (EC 2.1.1.13). Genes: metH (G8D99_11605, A0A6G8S6K3)
  (6S)-5-methyl-5,6,7,8-tetrahydrofolate + L-homocysteine = (6S)-5,6,7,8-tetrahydrofolate + L-methionine [RHEA:11172]

Pathway: L-methionine biosynthesis via de novo pathway (amino-acid biosynthesis) in Acinetobacter lanii.
